Transport, periplasmatic in Veillonella dispar ATCC 17748 (part 1 of 2)
Subsystem of AGORA2 Veillonella dispar ATCC 17748, a genome-scale metabolic model of Veillonella dispar ATCC 17748, version 2.01. It holds 291 reactions.

1. Propane-1,3-diol diffusion extracellular to periplasm
   Propane-1,3-diol [extracellular space] <-> Propane-1,3-diol [periplasm]

2. 1,3-propanediol transporter via diffusion, periplasmatic
   Propane-1,3-diol [periplasm] <-> Propane-1,3-diol [cytosol]

3. meso-2,6-Diaminoheptanedioate diffusion extracellular to periplasm
   meso-2,6-Diaminoheptanedioate [extracellular space] <-> meso-2,6-Diaminoheptanedioate [periplasm]

4. meso-2,6-Diaminoheptanedioate transport via proton symport, reversible, periplasmatic
   meso-2,6-Diaminoheptanedioate [periplasm] + proton [periplasm] <-> meso-2,6-Diaminoheptanedioate [cytosol] + proton [cytosol]

5. 3-methyl-2-oxopentanoate diffusion extracellular to periplasm
   3-methyl-2-oxopentanoate [extracellular space] <-> 3-methyl-2-oxopentanoate [periplasm]

6. 3-Methyl-2-oxopentanoate transport via proton symport reversible, periplasmatic
   3-methyl-2-oxopentanoate [periplasm] + proton [periplasm] <-> 3-methyl-2-oxopentanoate [cytosol] + proton [cytosol]

7. 4-Aminobenzoate diffusion extracellular to periplasm
   4-Aminobenzoate [extracellular space] <-> 4-Aminobenzoate [periplasm]

8. 4-aminobenzoic acid transport via proton symport, periplasmatic
   4-Aminobenzoate [periplasm] + proton [periplasm] -> 4-Aminobenzoate [cytosol] + proton [cytosol]

9. 4-Amino-5-hydroxymethyl-2-methylpyrimidine diffusion extracellular to periplasm
   4-Amino-5-hydroxymethyl-2-methylpyrimidine [extracellular space] <-> 4-Amino-5-hydroxymethyl-2-methylpyrimidine [periplasm]

10. Hydroxymethylpyrimidine transport via proton symporter, periplasmatic
   4-Amino-5-hydroxymethyl-2-methylpyrimidine [periplasm] + proton [periplasm] -> 4-Amino-5-hydroxymethyl-2-methylpyrimidine [cytosol] + proton [cytosol]

11. 4-hydroxybenzoate diffusion extracellular to periplasm
   4-hydroxybenzoate [extracellular space] <-> 4-hydroxybenzoate [periplasm]

12. 4-Hydroxybenzoate transport via proton symport, periplasmatic
   4-hydroxybenzoate [periplasm] + proton [periplasm] <-> 4-hydroxybenzoate [cytosol] + proton [cytosol]

13. 7-Aminoclonazepam diffusion extracellular to periplasm
   7-Aminoclonazepam [extracellular space] <-> 7-Aminoclonazepam [periplasm]

14. 7-Aminoclonazepam transport, reversible, hypothetical reaction, periplasmatic
   7-Aminoclonazepam [periplasm] <-> 7-Aminoclonazepam [cytosol]

15. N-acetyl-D-glucosamine diffusion extracellular to periplasm
   N-acetyl-D-glucosamine [extracellular space] <-> N-acetyl-D-glucosamine [periplasm]

16. N-Acetyl-D-glucosamine transport via PEP:Pyr PTS, periplasmatic
   N-acetyl-D-glucosamine [periplasm] + Phosphoenolpyruvate [cytosol] -> N-acetyl-D-glucosamine 6-phosphate(2-) [cytosol] + Pyruvate [cytosol]

17. Transport of Pyruvate Reversible via Proton Symport, periplasmatic
   proton [periplasm] + Pyruvate [periplasm] <-> proton [cytosol] + Pyruvate [cytosol]

18. acetate diffusion extracellular to periplasm
   Acetate [extracellular space] <-> Acetate [periplasm]

19. acetate transporter, periplasmatic
   Acetate [periplasm] <-> Acetate [cytosol]

20. Adenosylcobalamin diffusion extracellular to periplasm
   Adenosylcobalamin [extracellular space] <-> Adenosylcobalamin [periplasm]

21. Adenosylcobalamin transport via ABC system, periplasmatic
   Adenosylcobalamin [periplasm] + ATP [cytosol] + Water [cytosol] -> Adenosylcobalamin [cytosol] + ADP [cytosol] + proton [cytosol] + hydrogenphosphate [cytosol]

22. 2-Oxoglutarate diffusion extracellular to periplasm
   2-Oxoglutarate [extracellular space] <-> 2-Oxoglutarate [periplasm]

23. 2-oxoglutarate reversible transport via symport, periplasmatic
   2-Oxoglutarate [periplasm] + proton [periplasm] <-> 2-Oxoglutarate [cytosol] + proton [cytosol]

24. L-alanyl-L-aspartate diffusion extracellular to periplasm
   L-alanyl-L-aspartate [extracellular space] <-> L-alanyl-L-aspartate [periplasm]

25. L-alanyl-L-aspartate transport via ABC system, periplasmatic
   L-alanyl-L-aspartate [periplasm] + ATP [cytosol] + Water [cytosol] -> ADP [cytosol] + L-alanyl-L-aspartate [cytosol] + proton [cytosol] + hydrogenphosphate [cytosol]

26. L-alanyl-L-glutamine diffusion extracellular to periplasm
   L-alanyl-L-glutamine [extracellular space] <-> L-alanyl-L-glutamine [periplasm]

27. L-alanyl-L-glutamine transport via ABC system, periplasmatic
   L-alanyl-L-glutamine [periplasm] + ATP [cytosol] + Water [cytosol] -> ADP [cytosol] + L-alanyl-L-glutamine [cytosol] + proton [cytosol] + hydrogenphosphate [cytosol]

28. L-alanyl-L-glutamate diffusion extracellular to periplasm
   L-alanyl-L-glutamate [extracellular space] <-> L-alanyl-L-glutamate [periplasm]

29. L-alanyl-L-glutamate transport via ABC system, periplasmatic
   L-alanyl-L-glutamate [periplasm] + ATP [cytosol] + Water [cytosol] -> ADP [cytosol] + L-alanyl-L-glutamate [cytosol] + proton [cytosol] + hydrogenphosphate [cytosol]

30. L-alanylglycine diffusion extracellular to periplasm
   L-alanylglycine [extracellular space] <-> L-alanylglycine [periplasm]

31. L-alanylglycine transport via ABC system, periplasmatic
   L-alanylglycine [periplasm] + ATP [cytosol] + Water [cytosol] -> ADP [cytosol] + L-alanylglycine [cytosol] + proton [cytosol] + hydrogenphosphate [cytosol]

32. L-alanyl-L-histidine diffusion extracellular to periplasm
   L-alanyl-L-histidine [extracellular space] <-> L-alanyl-L-histidine [periplasm]

33. L-alanyl-L-histidine transport via ABC system, periplasmatic
   L-alanyl-L-histidine [periplasm] + ATP [cytosol] + Water [cytosol] -> ADP [cytosol] + L-alanyl-L-histidine [cytosol] + proton [cytosol] + hydrogenphosphate [cytosol]

34. L-alanyl-L-leucine diffusion extracellular to periplasm
   L-alanyl-L-leucine [extracellular space] <-> L-alanyl-L-leucine [periplasm]

35. L-alanyl-L-leucine transport via ABC system, periplasmatic
   L-alanyl-L-leucine [periplasm] + ATP [cytosol] + Water [cytosol] -> ADP [cytosol] + L-alanyl-L-leucine [cytosol] + proton [cytosol] + hydrogenphosphate [cytosol]

36. L-alanyl-L-threonine diffusion extracellular to periplasm
   L-alanyl-L-threonine [extracellular space] <-> L-alanyl-L-threonine [periplasm]

37. L-alanyl-L-threonine transport via ABC system, periplasmatic
   L-alanyl-L-threonine [periplasm] + ATP [cytosol] + Water [cytosol] -> ADP [cytosol] + L-alanyl-L-threonine [cytosol] + proton [cytosol] + hydrogenphosphate [cytosol]

38. D-alanine diffusion extracellular to periplasm
   D-alanine [extracellular space] <-> D-alanine [periplasm]

39. D-Alanine Transport via Proton Symport, periplasmatic
   D-alanine [periplasm] + proton [periplasm] <-> D-alanine [cytosol] + proton [cytosol]

40. L-alanine diffusion extracellular to periplasm
   L-alanine [extracellular space] <-> L-alanine [periplasm]

41. Transport of Alanine via Pat4, periplasmatic
   L-alanine [periplasm] <-> L-alanine [cytosol]

42. 7-Amino Nitrozepam diffusion extracellular to periplasm
   7-Amino Nitrozepam [extracellular space] <-> 7-Amino Nitrozepam [periplasm]

43. 7-Amino Nitrozepam transport, reversible, hypothetical reaction, periplasmatic
   7-Amino Nitrozepam [periplasm] <-> 7-Amino Nitrozepam [cytosol]

44. Arbutin diffusion extracellular to periplasm
   Arbutin [extracellular space] <-> Arbutin [periplasm]

45. arbutin transport via PEP:Pyr PTS, periplasmatic
   Arbutin [periplasm] + Phosphoenolpyruvate [cytosol] -> Arbutin 6-phosphate [cytosol] + Pyruvate [cytosol]

46. L-asparagine diffusion extracellular to periplasm
   L-asparagine [extracellular space] <-> L-asparagine [periplasm]

47. L-asparagine reversible transport via proton symport, periplasmatic
   L-asparagine [periplasm] + proton [periplasm] <-> L-asparagine [cytosol] + proton [cytosol]

48. L-aspartate diffusion extracellular to periplasm
   L-aspartate [extracellular space] <-> L-aspartate [periplasm]

49. L-aspartate reversible transport via proton symport, periplasmatic
   L-aspartate [periplasm] + proton [periplasm] <-> L-aspartate [cytosol] + proton [cytosol]

50. Biotin diffusion extracellular to periplasm
   Biotin [extracellular space] <-> Biotin [periplasm]

51. Biotin transport via ABC system, periplasmatic
   ATP [cytosol] + Biotin [periplasm] + Water [cytosol] -> ADP [cytosol] + Biotin [cytosol] + proton [cytosol] + hydrogenphosphate [cytosol]

52. butanesulfonate diffusion extracellular to periplasm
   butanesulfonate [extracellular space] <-> butanesulfonate [periplasm]

53. butanesulfonate transport via ABC system, periplasmatic
   ATP [cytosol] + butanesulfonate [periplasm] + Water [cytosol] -> ADP [cytosol] + butanesulfonate [cytosol] + proton [cytosol] + hydrogenphosphate [cytosol]

54. calcium(2+) diffusion extracellular to periplasm, EC 3.6.3.8
   calcium(2+) [extracellular space] <-> calcium(2+) [periplasm]

55. Calcium transport via proton antiport, irreversible, periplasmatic
   calcium(2+) [periplasm] + proton [cytosol] -> calcium(2+) [cytosol] + proton [periplasm]

56. Cob(I)alamin diffusion extracellular to periplasm
   Cob(I)alamin [extracellular space] <-> Cob(I)alamin [periplasm]

57. Cob(1)alamin transport via ABC system, periplasmatic, EC 3.6.3.33
   ATP [cytosol] + Cob(I)alamin [periplasm] + Water [cytosol] -> ADP [cytosol] + Cob(I)alamin [cytosol] + proton [cytosol] + hydrogenphosphate [cytosol]

58. Cob(II)alamin diffusion extracellular to periplasm
   Cob(II)alamin [extracellular space] <-> Cob(II)alamin [periplasm]

59. Cob(II)alamin transport via ABC system, periplasmatic
   ATP [cytosol] + Cob(II)alamin [periplasm] + Water [cytosol] -> ADP [cytosol] + Cob(II)alamin [cytosol] + proton [cytosol] + hydrogenphosphate [cytosol]

60. cadmium transport out via ABC system, periplasmatic
   ATP [cytosol] + Cadmium [cytosol] + Water [cytosol] -> ADP [cytosol] + Cadmium [periplasm] + proton [cytosol] + hydrogenphosphate [cytosol]

61. Cadmium diffusion extracellular to periplasm
   Cadmium [extracellular space] <-> Cadmium [periplasm]

62. L-cysteinylglycine diffusion extracellular to periplasm
   L-cysteinylglycine [extracellular space] <-> L-cysteinylglycine [periplasm]

63. L-cysteinylglycine transport via ABC system, periplasmatic
   ATP [cytosol] + L-cysteinylglycine [periplasm] + Water [cytosol] -> ADP [cytosol] + L-cysteinylglycine [cytosol] + proton [cytosol] + hydrogenphosphate [cytosol]

64. Chloramphenicol diffusion extracellular to periplasm
   Chloramphenicol [extracellular space] <-> Chloramphenicol [periplasm]

65. Chloramphenicol transport, reversible, hypothetical reaction, periplasmatic
   Chloramphenicol [periplasm] <-> Chloramphenicol [cytosol]

66. Citrate diffusion extracellular to periplasm
   Citrate [extracellular space] <-> Citrate [periplasm]

67. iron (III) dicitrate transport via ABC system, periplasmatic
   ATP [cytosol] + 2 Citrate [periplasm] + Fe3+ [periplasm] + Water [cytosol] -> ADP [cytosol] + 2 Citrate [cytosol] + Fe3+ [cytosol] + proton [cytosol] + hydrogenphosphate [cytosol]

68. Chloride diffusion extracellular to periplasm
   Chloride [extracellular space] <-> Chloride [periplasm]

69. Major Facilitator(MFS) TCDB:2.A.1.14.6, periplasmatic
   Chloride [periplasm] <-> Chloride [cytosol]

70. carbon dioxide diffusion extracellular to periplasm
   Carbon dioxide [extracellular space] <-> Carbon dioxide [periplasm]

71. CO2 Transporter via Diffusion, periplasmatic
   Carbon dioxide [periplasm] <-> Carbon dioxide [cytosol]

72. Co2+ diffusion extracellular to periplasm
   Co2+ [extracellular space] <-> Co2+ [periplasm]

73. Cobalt transport via ABC system, periplasmatic
   ATP [cytosol] + Co2+ [periplasm] + Water [cytosol] -> ADP [cytosol] + Co2+ [cytosol] + proton [cytosol] + hydrogenphosphate [cytosol]

74. Cu2+ diffusion extracellular to periplasm
   Cu2+ [extracellular space] <-> Cu2+ [periplasm]

75. Copper transport via ABC system, periplasmatic
   ATP [cytosol] + Cu2+ [periplasm] + Water [cytosol] -> ADP [cytosol] + Cu2+ [cytosol] + proton [cytosol] + hydrogenphosphate [cytosol]

76. Copper export via ATPase, periplasmatic
   ATP [cytosol] + Cu2+ [cytosol] + Water [cytosol] -> ADP [cytosol] + Cu2+ [periplasm] + proton [cytosol] + hydrogenphosphate [cytosol]

77. Clonazepam diffusion extracellular to periplasm
   Clonazepam [extracellular space] <-> Clonazepam [periplasm]

78. Clonazepam transport, reversible, hypothetical reaction, periplasmatic
   Clonazepam [periplasm] <-> Clonazepam [cytosol]

79. Gemcitabine diffusion extracellular to periplasm
   Gemcitabine [extracellular space] <-> Gemcitabine [periplasm]

80. Gemcitabine (2,2-difluorodeoxycytidine) Purine nucleoside ABC transporter, periplasmatic
   ATP [cytosol] + Gemcitabine [periplasm] + Water [cytosol] -> ADP [cytosol] + Gemcitabine [cytosol] + proton [cytosol] + hydrogenphosphate [cytosol]

81. 2,2-Difluorodeoxyuridine export, periplasmatic
   2,2-Difluorodeoxyuridine [cytosol] -> 2,2-Difluorodeoxyuridine [periplasm]

82. 2,2-Difluorodeoxyuridine diffusion extracellular to periplasm
   2,2-Difluorodeoxyuridine [extracellular space] <-> 2,2-Difluorodeoxyuridine [periplasm]

83. 2-deoxy-D-ribose diffusion extracellular to periplasm
   2-deoxy-D-ribose [extracellular space] <-> 2-deoxy-D-ribose [periplasm]

84. Deoxyribose transport via ABC system, periplasmatic
   ATP [cytosol] + 2-deoxy-D-ribose [periplasm] + Water [cytosol] -> ADP [cytosol] + 2-deoxy-D-ribose [cytosol] + proton [cytosol] + hydrogenphosphate [cytosol]

85. ethanesulfonate diffusion extracellular to periplasm
   ethanesulfonate [extracellular space] <-> ethanesulfonate [periplasm]

86. ethanesulfonate transport via ABC system, periplasmatic
   ATP [cytosol] + ethanesulfonate [periplasm] + Water [cytosol] -> ADP [cytosol] + ethanesulfonate [cytosol] + proton [cytosol] + hydrogenphosphate [cytosol]

87. Fe2+ diffusion extracellular to periplasm
   Fe2+ [extracellular space] <-> Fe2+ [periplasm]

88. iron (II) transport via ABC system, periplasmatic
   ATP [cytosol] + Fe2+ [periplasm] + Water [cytosol] -> ADP [cytosol] + Fe2+ [cytosol] + proton [cytosol] + hydrogenphosphate [cytosol]

89. Fe3+ diffusion extracellular to periplasm
   Fe3+ [extracellular space] <-> Fe3+ [periplasm]

90. iron (III) transport via ABC system, periplasmatic, EC 3.6.3.30
   ATP [cytosol] + Fe3+ [periplasm] + Water [cytosol] -> ADP [cytosol] + Fe3+ [cytosol] + proton [cytosol] + hydrogenphosphate [cytosol]

91. Folate Transport by ABCa11, periplasmatic
   ATP [cytosol] + Folate [cytosol] + Water [cytosol] -> ADP [cytosol] + Folate [periplasm] + proton [cytosol] + hydrogenphosphate [cytosol]

92. Folate diffusion extracellular to periplasm
   Folate [extracellular space] <-> Folate [periplasm]

93. Formate diffusion extracellular to periplasm
   Formate [extracellular space] <-> Formate [periplasm]

94. formate transport via diffusion, periplasmatic
   Formate [periplasm] <-> Formate [cytosol]

95. D-Fructose diffusion extracellular to periplasm
   D-Fructose [extracellular space] <-> D-Fructose [periplasm]

96. D-fructose transport via PEP:Pyr PTS, periplasmatic
   D-Fructose [periplasm] + Phosphoenolpyruvate [cytosol] -> D-Fructose 1-phosphate [cytosol] + Pyruvate [cytosol]

97. Fumarate diffusion extracellular to periplasm
   Fumarate [extracellular space] <-> Fumarate [periplasm]

98. fumarate reversible transport via symport, periplasmatic
   Fumarate [periplasm] + proton [periplasm] <-> Fumarate [cytosol] + proton [cytosol]

99. galactitol diffusion extracellular to periplasm
   galactitol [extracellular space] <-> galactitol [periplasm]

100. Galactitol transport via PEP:Pyr PTS, periplasmatic
   galactitol [periplasm] + Phosphoenolpyruvate [cytosol] -> Galactitol 1-phosphate [cytosol] + Pyruvate [cytosol]

101. D-Glucosamine diffusion extracellular to periplasm
   D-Glucosamine [extracellular space] <-> D-Glucosamine [periplasm]

102. D-glucosamine transport via PEP:Pyr PTS, periplasmatic
   D-Glucosamine [periplasm] + Phosphoenolpyruvate [cytosol] -> D-Glucosamine 6-phosphate [cytosol] + Pyruvate [cytosol]

103. glycolaldehyde diffusion extracellular to periplasm
   glycolaldehyde [extracellular space] <-> glycolaldehyde [periplasm]

104. Glycoaldehydye reversible transport, periplasmatic
   glycolaldehyde [periplasm] <-> glycolaldehyde [cytosol]

105. D-glucose diffusion extracellular to periplasm
   D-glucose [extracellular space] <-> D-glucose [periplasm]

106. D-glucose transport via PEP:Pyr PTS, periplasmatic
   D-glucose [periplasm] + Phosphoenolpyruvate [cytosol] -> D-Glucose 6-phosphate [cytosol] + Pyruvate [cytosol]

107. L-glutamine diffusion extracellular to periplasm
   L-glutamine [extracellular space] <-> L-glutamine [periplasm]

108. L-glutamate diffusion extracellular to periplasm
   L-glutamate [extracellular space] <-> L-glutamate [periplasm]

109. L-glutamate transport via proton symport, reversible, periplasmatic
   L-glutamate [periplasm] + proton [periplasm] <-> L-glutamate [cytosol] + proton [cytosol]

110. Major Facilitator (Mfs) Tcdb:2.A.18.6.3, periplasmatic
   L-glutamate [periplasm] + Sodium [periplasm] -> L-glutamate [cytosol] + Sodium [cytosol]

111. Glycyl-L-asparagine diffusion extracellular to periplasm
   Glycyl-L-asparagine [extracellular space] <-> Glycyl-L-asparagine [periplasm]

112. Glycyl-L-asparagine transport via ABC system, periplasmatic
   ATP [cytosol] + Glycyl-L-asparagine [periplasm] + Water [cytosol] -> ADP [cytosol] + Glycyl-L-asparagine [cytosol] + proton [cytosol] + hydrogenphosphate [cytosol]

113. Glycyl-L-aspartate diffusion extracellular to periplasm
   Glycyl-L-aspartate [extracellular space] <-> Glycyl-L-aspartate [periplasm]

114. Glycyl-L-aspartate transport via ABC system, periplasmatic
   ATP [cytosol] + Glycyl-L-aspartate [periplasm] + Water [cytosol] -> ADP [cytosol] + Glycyl-L-aspartate [cytosol] + proton [cytosol] + hydrogenphosphate [cytosol]

115. Glycerol 3-phosphate diffusion extracellular to periplasm
   Glycerol 3-phosphate [extracellular space] <-> Glycerol 3-phosphate [periplasm]

116. glycerol-3-phosphate transport in via proton symport, periplasmatic
   Glycerol 3-phosphate [periplasm] + proton [periplasm] <-> Glycerol 3-phosphate [cytosol] + proton [cytosol]

117. Gly-Cys diffusion extracellular to periplasm
   Gly-Cys [extracellular space] <-> Gly-Cys [periplasm]

118. Gly-Cys ABC transporter, periplasmatic
   ATP [cytosol] + Gly-Cys [periplasm] + Water [cytosol] -> ADP [cytosol] + Gly-Cys [cytosol] + proton [cytosol] + hydrogenphosphate [cytosol]

119. Glycerol diffusion extracellular to periplasm
   Glycerol [extracellular space] <-> Glycerol [periplasm]

120. Glycerol Transport via Channel, periplasmatic
   Glycerol [cytosol] <-> Glycerol [periplasm]

121. Glycyl-L-glutamine diffusion extracellular to periplasm
   Glycyl-L-glutamine [extracellular space] <-> Glycyl-L-glutamine [periplasm]

122. Glycyl-L-glutamine transport via ABC system, periplasmatic
   ATP [cytosol] + Glycyl-L-glutamine [periplasm] + Water [cytosol] -> ADP [cytosol] + Glycyl-L-glutamine [cytosol] + proton [cytosol] + hydrogenphosphate [cytosol]

123. Glycyl-L-glutamate diffusion extracellular to periplasm
   Glycyl-L-glutamate [extracellular space] <-> Glycyl-L-glutamate [periplasm]

124. Glycyl-L-glutamate transport via ABC system, periplasmatic
   ATP [cytosol] + Glycyl-L-glutamate [periplasm] + Water [cytosol] -> ADP [cytosol] + Glycyl-L-glutamate [cytosol] + proton [cytosol] + hydrogenphosphate [cytosol]

125. Glycylleucine diffusion extracellular to periplasm
   Glycylleucine [extracellular space] <-> Glycylleucine [periplasm]

126. Transport of Glycylleucine by the Apical Pept1 Amino Acid Transporters, periplasmatic
   Glycylleucine [periplasm] + proton [periplasm] -> Glycylleucine [cytosol] + proton [cytosol]

127. Glycyl-L-methionine diffusion extracellular to periplasm
   Glycyl-L-methionine [extracellular space] <-> Glycyl-L-methionine [periplasm]

128. Glycyl-L-methionine transport via ABC system, periplasmatic
   ATP [cytosol] + Glycyl-L-methionine [periplasm] + Water [cytosol] -> ADP [cytosol] + Glycyl-L-methionine [cytosol] + proton [cytosol] + hydrogenphosphate [cytosol]

129. Glycylphenylalanine diffusion extracellular to periplasm
   Glycylphenylalanine [extracellular space] <-> Glycylphenylalanine [periplasm]

130. Glycyl-L-phenylalanine transport via ABC system, periplasmatic
   ATP [cytosol] + Glycylphenylalanine [periplasm] + Water [cytosol] -> ADP [cytosol] + Glycylphenylalanine [cytosol] + proton [cytosol] + hydrogenphosphate [cytosol]

131. Glycylproline diffusion extracellular to periplasm
   Glycylproline [extracellular space] <-> Glycylproline [periplasm]

132. Glycyl-L-proline transport via ABC system, periplasmatic
   ATP [cytosol] + Glycylproline [periplasm] + Water [cytosol] -> ADP [cytosol] + Glycylproline [cytosol] + proton [cytosol] + hydrogenphosphate [cytosol]

133. Glycyl-L-tyrosine diffusion extracellular to periplasm
   Glycyl-L-tyrosine [extracellular space] <-> Glycyl-L-tyrosine [periplasm]

134. Glycyl-L-tyrosine transport via ABC system, periplasmatic
   ATP [cytosol] + Glycyl-L-tyrosine [periplasm] + Water [cytosol] -> ADP [cytosol] + Glycyl-L-tyrosine [cytosol] + proton [cytosol] + hydrogenphosphate [cytosol]

135. Glycine diffusion extracellular to periplasm
   Glycine [extracellular space] <-> Glycine [periplasm]

136. Glycine Reversible Transport via Proton Symport, periplasmatic
   Glycine [periplasm] + proton [periplasm] <-> Glycine [cytosol] + proton [cytosol]

137. Water diffusion extracellular to periplasm
   Water [extracellular space] <-> Water [periplasm]

138. H2O Transport via Diffusion, periplasmatic
   Water [periplasm] <-> Water [cytosol]

139. Hydrogen sulfide diffusion extracellular to periplasm
   Hydrogen sulfide [extracellular space] <-> Hydrogen sulfide [periplasm]

140. h2s transport (diffusion), periplasmatic
   Hydrogen sulfide [periplasm] <-> Hydrogen sulfide [cytosol]

141. hydrogen transport, periplasmatic
   Hydrogen [cytosol] <-> Hydrogen [periplasm]

142. Hydrogen diffusion extracellular to periplasm
   Hydrogen [extracellular space] <-> Hydrogen [periplasm]

143. hexanesulfonate diffusion extracellular to periplasm
   hexanesulfonate [extracellular space] <-> hexanesulfonate [periplasm]